L-kynurenine degradation in Frankliniella occidentalis

Class: Amino-acid degradation. Proteins placed by automatic annotation (unreviewed entries).

Sub-pathway: kynurenate from L-kynurenine
Step 1 of 2: cysteine-S-conjugate beta-lyase (EC 4.4.1.13). Genes: LOC113209061 (A0A6J1SMM7)
  an S-substituted L-cysteine + H2O = a thiol + pyruvate + NH4(+) [RHEA:18121]
